# Photosynthesis > photophosphorylation > chlororespiration > NADH dehydrogenase-like (NDH) complex > lumen subcomplex L > component PnsL1

Organism: Utricularia gibba
Source: MapMan bin assignment (PLAZA 5.0)

Genes assigned to this bin (1):
- unitig_26.g10020

Identifier: 1.1.8.1.4.1
Parent bin: Photosynthesis > photophosphorylation > chlororespiration > NADH dehydrogenase-like (NDH) complex > lumen subcomplex L
